Organism: Nesterenkonia sandarakina. Proteins placed by automatic annotation (unreviewed entries).

Sub-pathway: N(2)-acetyl-L-ornithine from L-glutamate
Step 1 of 4: amino-acid N-acetyltransferase (EC 2.3.1.1); glutamate N-acetyltransferase (EC 2.3.1.35). Genes: argJ (AVL63_07110, A0A0W8IJS6)
  L-glutamate + acetyl-CoA = N-acetyl-L-glutamate + CoA + H(+) [RHEA:24292]
  N(2)-acetyl-L-ornithine + L-glutamate = N-acetyl-L-glutamate + L-ornithine [RHEA:15349]
Step 2 of 4: acetylglutamate kinase (EC 2.7.2.8). Genes: argB (AVL63_07105, A0A0W8IKI1)
  N-acetyl-L-glutamate + ATP = N-acetyl-L-glutamyl 5-phosphate + ADP [RHEA:14629]
Step 3 of 4: N-acetyl-gamma-glutamyl-phosphate reductase (EC 1.2.1.38). Genes: argC (AVL63_07115, A0A0W8IJJ5)
  N-acetyl-L-glutamate 5-semialdehyde + phosphate + NADP(+) = N-acetyl-L-glutamyl 5-phosphate + NADPH + H(+) [RHEA:21588]
Step 4 of 4: acetylornithine transaminase (EC 2.6.1.11). Genes: argD (AVL63_07100, A0A0W8IKS6)
  N(2)-acetyl-L-ornithine + 2-oxoglutarate = N-acetyl-L-glutamate 5-semialdehyde + L-glutamate [RHEA:18049]

Sub-pathway: carbamoyl phosphate from bicarbonate
Step 1 of 1: carbamoyl-phosphate synthase (glutamine-hydrolyzing) (EC 6.3.5.5). Genes: carA (AVL63_06350, A0A0W8IDS8)
  hydrogencarbonate + L-glutamine + 2 ATP + H2O = carbamoyl phosphate + L-glutamate + 2 ADP + phosphate + 2 H(+) [RHEA:18633]
  L-glutamine + H2O = L-glutamate + NH4(+) [RHEA:15889]

Sub-pathway: L-arginine from L-ornithine and carbamoyl phosphate
Step 2 of 3: argininosuccinate synthase (EC 6.3.4.5). Genes: argG (AVL63_07080, A0A0W8IJY1)
  L-citrulline + L-aspartate + ATP = 2-(N(omega)-L-arginino)succinate + AMP + diphosphate + H(+) [RHEA:10932]
Step 3 of 3: argininosuccinate lyase (EC 4.3.2.1). Genes: argH (AVL63_07075, A0A0W8IJH4)
  2-(N(omega)-L-arginino)succinate = fumarate + L-arginine [RHEA:24020]

Not placed at a step:
Other members. Genes: argR (AVL63_07090, A0A0W8IJU7)

Pathway: L-arginine biosynthesis (amino-acid biosynthesis) in Nesterenkonia sandarakina.
